Pathway: cAMP signaling pathway - Ornithorhynchus anatinus (platypus)
KEGG pathway oaa04024
Organism: Ornithorhynchus anatinus (platypus) (Eukaryotes > Animals > Mammals > Monotremata)
The steps and any description are KEGG's general ones. This genome's genes are matched to them by orthology.
Class: Environmental Information Processing > Signal transduction

Interactions and regulation (reference wiring, genes placed by orthology):
* Key: -> activation, -| inhibition, => induced expression, =| repressed expression, --- binding, -+- dissociation, ..> indirect effect, -/- lost interaction, ... state change.
* Prostaglandin I2 -> ADRB1 group (ADRB1, ADRB2, DRD1, DRD5, ADORA2A, HTR4, HTR6, PTGER2, ADCYAP1R1, VIPR2, CRHR2, LHCGR, TSHR, MC2R, GLP1R, GIPR, NPR1, 114812185 [DRD5], 100075051 [ADORA2A], 100088513 [ADCYAP1R1], 100083324 [CRHR1], 114814166 [FSHR])
* ADRB1 group -> GNAS
* GNAS -> ADCY1 group (ADCY1, ADCY2, ADCY3, ADCY4, ADCY5, ADCY6, ADCY7, ADCY8, ADCY9)
* ADCY1 group -> 3',5'-Cyclic AMP
* 3',5'-Cyclic AMP -> HCN2/HCN4; CNGA1 group (CNGA1, CNGA2, CNGA3, CNGA4, CNGB1, CNGB3); RAPGEF3/RAPGEF4; PRKACB/PRKX/PRKACA; POPDC2/100074298 [BVES]
* RAPGEF3/RAPGEF4 -> RRAS/RRAS2; MAPK9/MAPK8/MAPK10; RAP1A/RAP1B
* RRAS/RRAS2 -> PLD1/PLD2; PLCE1
* PLCE1 -> Diacylglycerol; D-myo-Inositol 1,4,5-trisphosphate
* PLD1/PLD2 -> Phosphatidate
* RAP1A/RAP1B -> PLCE1; TIAM1; VAV2/VAV3/VAV1; ARAP3/ARAP2/ARAP1; AFDN; PIK3CA group (PIK3CA, PIK3CD, PIK3CG, PIK3CB, PIK3R2, PIK3R3, PIK3R5, PIK3R1, 100084726 [PIK3R1_2_3]); BRAF; RAF1
* VAV2/VAV3/VAV1 -> RAC1/RAC2/RAC3
* RAC1/RAC2/RAC3 -> PAK1
* TIAM1 -> RAC1/RAC2/RAC3
* ARAP3/ARAP2/ARAP1 -| RHOA/100079193 [RHOA]
* BRAF -> MAP2K1/MAP2K2 (phosphorylation)
* MAP2K1/MAP2K2 -> MAPK1/MAPK3 (phosphorylation)
* MAPK1/MAPK3 -> CREB1 group (CREB1, CREB3L1, CREB3L3, CREB3L2, CREB3, CREB5) (phosphorylation)
* CREB1 group => BDNF; FOS
* RAF1 -> MAP2K1/MAP2K2 (phosphorylation)
* PIK3CA group -> AKT1/AKT3/AKT2 (indirect effect)
* PRKACB/PRKX/PRKACA -> SOX9; ORAI1
* PRKACB/PRKX/PRKACA -| BAD; RHOA/100079193 [RHOA]; NFATC3 group (NFATC3, NFATC2, NFATC1, NFAT5, 100093569 [NFATC1]); GLI3; RAF1 (phosphorylation)
* PRKACB/PRKX/PRKACA -> PPP1R1B/100088109 [PPP1R1B]; the complex of EP300/CREBBP + CREB1 group; the complex of NFKB1/RELA/100081469 [NFKB1] + NFKBIA; PPARA; PLN; RYR2; GRIN1 group (GRIN1, GRIN2A, GRIN2B, GRIN2C, GRIN2D, GRIN3A, GRIN3B); GRIA1 group (GRIA1, GRIA2, GRIA3, GRIA4); CFTR; FXYD1; SLC9A1; ATP2B1 group (ATP2B1, ATP2B2, ATP2B3, ATP2B4, 100077867 [ATP2B]); CACNA1C group (CACNA1C, CACNA1D, CACNA1F, CACNA1S); PDE3A group (PDE3A, PDE3B, PDE4C, PDE4B, PDE4D, PDE4A, PDE10A); LIPE; TNNI3 (phosphorylation)
* PPP1R1B/100088109 [PPP1R1B] -| PPP1CC/PPP1CB/PPP1CA
* PPP1CC/PPP1CB/PPP1CA -| CREB1 group
* GLI3 => PTCH1; HHIP
* NFATC3 group => F2R
* PPARA => ACOX1/ACOX3
* SOX9 => AMH/100091893 [AMH]
* RHOA/100079193 [RHOA] -> ROCK2/ROCK1
* ROCK2/ROCK1 -| PPP1R12A (phosphorylation)
* PPP1R12A -| MYL9 (dephosphorylation)
* FXYD1 --- ATP1A3 group (ATP1A3, ATP1A1, ATP1B3, ATP1B4, ATP1B1, ATP1B2, 100083795 [ATP1A], 103166927 [ATP1A])
* POPDC2/100074298 [BVES] --- KCNK2
* Oleoylethanolamide -> ADRB1 group
* L-Adrenaline -> ADRB1 group; ADRB2 group (ADRB2, HTR1A, HTR1E, HTR1D, HTR1B, HTR1F, CHRM1, CHRM5, CHRM2, DRD2, GABBR1, GABBR2, ADORA1, EDNRA, NPY1R, SSTR1, SSTR2, SSTR5, HCAR1, HCAR2, FFAR2, PTGER3, OXTR, 100084719 [HTR1], 103170102 [HTR1], 100681636 [ADORA1], 100086685 [NPY1R], 100090352 [NPY1R])
* ADRB2 group -> GNAI1/GNAI2/GNAI3
* GNAI1/GNAI2/GNAI3 -| ADCY1 group
* VIP -> ADRB1 group
* GCG -> ADRB1 group
* GPHA2/GPHB5 -> ADRB1 group
* L-Noradrenaline -> ADRB1 group; ADRB2 group
* CGA/TSHB -> ADRB1 group
* GIP -> ADRB1 group
* NPPA -> ADRB1 group
* CRH/114813704 [CRH] -> ADRB1 group
* CGA/FSHB -> ADRB1 group
* ADCYAP1/100093580 [ADCYAP] -> ADRB1 group
* POMC -> ADRB1 group
* CGA/114814557 [LHB] -> ADRB1 group
* Serotonin -> ADRB1 group; ADRB2 group
* HCO3- -> ADCY10/103165694 [ADCY10]
* ADCY10/103165694 [ADCY10] -> 3',5'-Cyclic AMP
* Calcium cation -> ADCY10/103165694 [ADCY10]
* Dopamine -> ADRB1 group; ADRB2 group
* 3-Hydroxyoctanoate -> ADRB2 group
* 4-Aminobutanoate -> ADRB2 group
* EDN1/EDN2/EDN3 -> ADRB2 group
* (S)-Lactate -> ADRB2 group
* SST -> ADRB2 group
* Adenosine -> ADRB1 group; ADRB2 group
* Acetylcholine -> ADRB2 group
* (R)-3-Hydroxybutanoate -> ADRB2 group
* Succinate -> ADRB2 group
* Prostaglandin E2 -> ADRB1 group; ADRB2 group
* NPY -> ADRB2 group
* OXT -> ADRB2 group
* Calcium cation -> CALM1 group (CALM1, CALM2, CALML4, CALM3, CALML3, 100085924 [CALM], 103165382 [CALM])
* CALM1 group -> ADCY1 group
* CAMK2D group (CAMK2D, CAMK2A, CAMK2G, CAMK2B, CAMK4, 100076517 [CAMK4]) -| ADCY1 group
* CAMK2D group -| PDE3A group (phosphorylation)
* NFKB1/RELA/100081469 [NFKB1] => AMH/100091893 [AMH]

Genes:
* ACOX1 (100083493): peroxisomal acyl-coenzyme A oxidase 1-like [K00232; EC 1.3.3.6]
* ACOX3 (103169536): LOW QUALITY PROTEIN: peroxisomal acyl-coenzyme A oxidase 3 [K00232; EC 1.3.3.6]
* PIK3CA (100073788): phosphatidylinositol-4 [K00922; EC 2.7.1.153]
* PIK3CD (100074273): phosphatidylinositol 4,5-bisphosphate 3-kinase catalytic subunit delta isoform isoform X1 [K00922; EC 2.7.1.153]
* PIK3CG (100078046): phosphatidylinositol-4 [K00922; EC 2.7.1.153]
* PIK3CB (100086270): phosphatidylinositol-4,5-bisphosphate 3-kinase, catalytic subunit beta [K00922; EC 2.7.1.153]
* PLD1 (100083157): phospholipase D1-like [K01115; EC 3.1.4.4]
* PLD2 (103169305): phospholipase D2 [K01115; EC 3.1.4.4]
* 100083795: sodium/potassium-transporting ATPase subunit alpha-2 isoform X1 [K01539; EC 7.2.2.13]
* ATP1A3 (100088125): LOW QUALITY PROTEIN: sodium/potassium-transporting ATPase subunit alpha-3 [K01539; EC 7.2.2.13]
* ATP1A1 (100088592): sodium/potassium-transporting ATPase subunit alpha-1 [K01539; EC 7.2.2.13]
* 103166927: sodium/potassium-transporting ATPase subunit alpha-2-like isoform X1 [K01539; EC 7.2.2.13]
* ATP1B3 (100078595): sodium/potassium-transporting ATPase subunit beta-3-like [K01540]
* ATP1B4 (100079079): protein ATP1B4-like [K01540]
* ATP1B1 (100083662): sodium/potassium-transporting ATPase subunit beta-1-like [K01540]
* ATP1B2 (114808215): sodium/potassium-transporting ATPase subunit beta-2 [K01540]
* BAD (114810030): bcl2-associated agonist of cell death [K02158]
* CALM1 (100075369): calmodulin-like [K02183]
* CALM2 (100083509): calmodulin-2 [K02183]
* CALML4 (100085837): calmodulin-like protein 4 isoform X1 [K02183]
* 100085924: uncharacterized LOC100085924 [K02183]
* 103165382: calmodulin-A-like [K02183]
* CALM3 (114812128): calmodulin-3 [K02183]
* CALML3 (114816270): calmodulin-like protein 3 [K02183]
* 100081469: nuclear factor NF-kappa-B p105 subunit-like [K02580]
* NFKB1 (100083819): nuclear factor NF-kappa-B p105 subunit-like [K02580]
* PIK3R2 (100080187): phosphoinositide-3-kinase, regulatory subunit 2 (beta) [K02649]
* PIK3R3 (100082075): phosphatidylinositol 3-kinase regulatory subunit gamma-like [K02649]
* PIK3R5 (100084050): phosphoinositide 3-kinase regulatory subunit 5-like [K02649]
* 100084726: phosphatidylinositol 3-kinase regulatory subunit alpha-like [K02649]
* PIK3R1 (103167126): phosphatidylinositol 3-kinase regulatory subunit alpha [K02649]
* F2R (114813183): proteinase-activated receptor 1 isoform X1 [K03914]
* CHRM1 (100086064): muscarinic acetylcholine receptor M1-like [K04129]
* CHRM5 (114815970): muscarinic acetylcholine receptor M5 [K04129]
* CHRM2 (100075952): muscarinic acetylcholine receptor M2-like [K04130]
* ADRB1 (100082919): beta-1 adrenergic receptor-like [K04141]
* ADRB2 (100086303): beta-2 adrenergic receptor [K04142]
* DRD1 (100093565): D(1A) dopamine receptor [K04144]
* DRD2 (100093143): D(2) dopamine receptor-like [K04145]
* HTR1A (100074733): 5-hydroxytryptamine receptor 1 [K04153]
* HTR1E (100082532): 5-hydroxytryptamine receptor 1E-like [K04153]
* HTR1D (100084342): 5-hydroxytryptamine receptor 1D-like [K04153]
* 100084719: 5-hydroxytryptamine receptor 1F-like [K04153]
* 103170102: 5-hydroxytryptamine receptor 1 [K04153]
* HTR1B (114805748): 5-hydroxytryptamine receptor 1 [K04153]
* HTR1F (120637975): 5-hydroxytryptamine receptor 1 [K04153]
* HTR4 (100075879): 5-hydroxytryptamine receptor 4-like [K04160]
* HTR6 (100085417): 5-hydroxytryptamine receptor 6-like [K04162]
* EDNRA (100079418): endothelin receptor type A [K04197]
* MC2R (100076508): adrenocorticotropic hormone receptor-like [K04200]
* NPY1R (100075078): neuropeptide Y receptor Y1 [K04204]
* 100086685: neuropeptide Y receptor type 6-like [K04204]
* 100090352: neuropeptide Y receptor type 4-like [K04204]
* SSTR1 (100085673): somatostatin receptor 1 [K04217]
* SSTR2 (100090283): somatostatin receptor type 2-like [K04218]
* SSTR5 (100092301): somatostatin receptor type 5-like [K04221]
* OXTR (100089486): oxytocin receptor-like [K04229]
* 114814166: follicle-stimulating hormone receptor-like isoform X1 [K04247]
* LHCGR (100083183): lutropin-choriogonadotropic hormone receptor-like [K04248]
* TSHR (100073918): thyrotropin receptor-like [K04249]
* PTGER2 (100085048): prostaglandin E2 receptor EP2 subtype-like [K04259]
* PTGER3 (103165753): prostaglandin E2 receptor EP3 subtype [K04260]
* 100681636: adenosine receptor A1-like [K04265]
* ADORA1 (107547061): adenosine receptor A1 [K04265]
* 100075051: adenosine receptor A2a-like [K04266]
* ADORA2A (103166702): adenosine receptor A2a [K04266]
* FFAR2 (100087868): free fatty acid receptor 2 [K04328]
* PRKACB (100078846): cAMP-dependent protein kinase catalytic subunit alpha-like [K04345; EC 2.7.11.11]
* PRKX (100083943): serine/threonine-protein kinase PRKX-like [K04345; EC 2.7.11.11]
* PRKACA (100088079): cAMP-dependent protein kinase catalytic subunit alpha-like [K04345; EC 2.7.11.11]
* RAPGEF4 (100084234): Rap guanine nucleotide exchange factor (GEF) 4 [K04351]
* RAP1A (100076731): ras-related protein Rap-1A [K04353]
* BDNF (100081142): brain-derived neurotrophic factor-like [K04355]
* BRAF (100086380): serine/threonine-protein kinase B-raf-like [K04365; EC 2.7.11.1]
* RAF1 (100089456): RAF proto-oncogene serine/threonine-protein kinase-like [K04366; EC 2.7.11.1]
* MAP2K1 (100080362): dual specificity mitogen-activated protein kinase kinase 1-like [K04368; EC 2.7.12.2]
* MAP2K2 (100087942): dual specificity mitogen-activated protein kinase kinase 2-like [K04369; EC 2.7.12.2]
* MAPK1 (100085480): mitogen-activated protein kinase 1-like [K04371; EC 2.7.11.24]
* MAPK3 (100086487): mitogen-activated protein kinase 3 [K04371; EC 2.7.11.24]
* FOS (100075021): proto-oncogene c-Fos-like [K04379]
* RAC1 (100076220): ras-related C3 botulinum toxin substrate 1-like [K04392]
* PAK1 (100086384): serine/threonine-protein kinase PAK 1-like [K04409; EC 2.7.11.1]
* MAPK9 (100073424): mitogen-activated protein kinase 9 [K04440; EC 2.7.11.24]
* MAPK8 (100076033): mitogen-activated protein kinase 8 [K04440; EC 2.7.11.24]
* MAPK10 (100082590): uncharacterized LOC100082590 [K04440; EC 2.7.11.24]
* NFATC3 (100073470): nuclear factor of activated T-cells, cytoplasmic, calcineurin-dependent 3 [K04446]
* NFATC2 (100077893): nuclear factor of activated T-cells, cytoplasmic, calcineurin-dependent 2 [K04446]
* NFATC1 (100078396): nuclear factor of activated T-cells [K04446]
* NFAT5 (100079055): nuclear factor of activated T-cells 5, tonicity-responsive [K04446]
* 100093569: nuclear factor of activated T-cells [K04446]
* AKT1 (100081473): RAC-alpha serine/threonine-protein kinase-like [K04456; EC 2.7.11.1]
* AKT3 (100083320): RAC-gamma serine/threonine-protein kinase-like [K04456; EC 2.7.11.1]
* AKT2 (100090267): RAC-beta serine/threonine-protein kinase isoform X2 [K04456; EC 2.7.11.1]
* EP300 (100076960): histone acetyltransferase p300 isoform X1 [K04498; EC 2.3.1.48]
* CREBBP (100080510): CREB-binding protein-like [K04498; EC 2.3.1.48]
* RHOA (100073519): transforming protein RhoA-like [K04513]
* 100079193: transforming protein RhoA-like [K04513]
* ROCK2 (100073941): rho-associated protein kinase 2-like [K04514, K17388; EC 2.7.11.39, 2.7.11.39]
* ROCK1 (100079648): rho-associated protein kinase 1 [K04514; EC 2.7.11.39]
* CAMK2D (100074083): calcium/calmodulin-dependent protein kinase type II subunit delta isoform X1 [K04515; EC 2.7.11.17]
* CAMK2A (100079279): calcium/calmodulin-dependent protein kinase type II subunit alpha-like [K04515; EC 2.7.11.17]
* CAMK2G (100089453): calcium/calmodulin-dependent protein kinase type II subunit gamma-like [K04515; EC 2.7.11.17]
* CAMK2B (100089905): calcium/calmodulin-dependent protein kinase type II subunit beta isoform X1 [K04515; EC 2.7.11.17]
* 100083324: corticotropin-releasing factor receptor 1-like [K04578]
* CRHR2 (100093509): corticotropin-releasing factor receptor 2-like [K04579]
* GIPR (114812074): gastric inhibitory polypeptide receptor [K04580]
* GLP1R (100076095): glucagon-like peptide 1 receptor-like [K04581]
* 100088513: pituitary adenylate cyclase-activating polypeptide type I receptor-like [K04587]
* ADCYAP1R1 (100092092): pituitary adenylate cyclase-activating polypeptide type I receptor-like [K04587]
* VIPR2 (100080907): vasoactive intestinal peptide receptor 2 [K04590]
* GABBR1 (100074873): gamma-aminobutyric acid type B receptor [K04615]
* GABBR2 (100092314): gamma-aminobutyric acid (GABA) B receptor, 2 [K04615]
* GNAI1 (100075665): guanine nucleotide-binding protein G(i) subunit alpha-1-like [K04630]
* GNAI2 (100077742): guanine nucleotide-binding protein G(i) subunit alpha-2 isoform X1 [K04630]
* GNAI3 (100089995): guanine nucleotide-binding protein G(k) subunit alpha-like [K04630]
* GNAS (100080392): guanine nucleotide-binding protein G(s) subunit alpha-like [K04632]
* 100091893: muellerian-inhibiting factor-like [K04665]
* AMH (114808765): muellerian-inhibiting factor [K04665]
* NFKBIA (100090081): NF-kappa-B inhibitor alpha-like [K04734]
* RELA (100074633): transcription factor p65-like [K04735]
* CACNA1C (100082618): voltage-dependent L-type calcium channel subunit alpha-1C [K04850]
* CACNA1D (100077296): voltage-dependent L-type calcium channel subunit alpha-1D [K04851]
* CACNA1F (100075939): voltage-dependent L-type calcium channel subunit alpha-1F-like [K04853]
* CACNA1S (100093447): voltage-dependent L-type calcium channel subunit alpha-1S-like [K04857]
* KCNK2 (100079421): potassium channel, subfamily K, member 2 [K04913]
* CNGA1 (100087195): cyclic nucleotide gated channel alpha 1 [K04948]
* CNGA2 (100083610): cyclic nucleotide gated channel alpha 2 [K04949]
* CNGA3 (100093140): cyclic nucleotide gated channel alpha 3 [K04950]
* CNGA4 (100088447): cyclic nucleotide gated channel alpha 4 [K04951]
* CNGB1 (100076857): cyclic nucleotide gated channel beta 1 [K04952]
* CNGB3 (100075320): cyclic nucleotide gated channel beta 3 [K04953]
* HCN2 (100091128): hyperpolarization activated cyclic nucleotide-gated potassium channel 2 [K04955]
* HCN4 (100076521): hyperpolarization activated cyclic nucleotide-gated potassium channel 4 [K04957]
* RYR2 (100084273): ryanodine receptor 2-like [K04962]
* CFTR (100078764): cystic fibrosis transmembrane conductance regulator (ATP-binding cassette sub-family C, member 7) [K05031; EC 5.6.1.6]
* GRIA1 (100075295): glutamate receptor, ionotropic, AMPA 1 [K05197]
* GRIA2 (100079654): glutamate receptor, ionotropic, AMPA 2 [K05198]
* GRIA3 (100079680): glutamate receptor, ionotropic, AMPA 3 [K05199]
* GRIA4 (100078422): glutamate receptor, ionotropic, AMPA 4 [K05200]
* GRIN1 (100082705): glutamate [NMDA] receptor subunit zeta-1-like [K05208]
* GRIN2A (100074436): glutamate [NMDA] receptor subunit epsilon-1-like [K05209]
* GRIN2B (100090612): glutamate [NMDA] receptor subunit epsilon-2-like [K05210]
* GRIN2C (100681823): LOW QUALITY PROTEIN: glutamate receptor ionotropic, NMDA 2C [K05211]
* GRIN2D (100084653): glutamate receptor ionotropic, NMDA 2D [K05212]
* GRIN3A (100080844): glutamate receptor, ionotropic, N-methyl-D-aspartate 3A [K05213]
* GRIN3B (100092855): glutamate receptor ionotropic, NMDA 3B [K05214]
* EDN3 (103171068): endothelin-3 [K05227]
* POMC (100078749): pro-opiomelanocortin B-like [K05228]
* NPY (100082896): pro-neuropeptide Y-like [K05232]
* SST (100082220): somatostatin-like [K05237]
* OXT (100089417): oxytocin-neurophysin 1-like [K05243]
* FSHB (100073363): follitropin subunit beta-like [K05250]
* TSHB (100074530): uncharacterized LOC100074530 [K05251]
* CRH (100081035): corticoliberin-like [K05256]
* 114813704: corticotropin-releasing hormone [K05256]
* GIP (114814984): gastric inhibitory polypeptide [K05258]
* GCG (100082246): glucagon-like [K05259]
* ADCYAP1 (100081227): glucagon family neuropeptides-like [K05262]
* 100093580: pituitary adenylate cyclase-activating polypeptide-like [K05262]
* VIP (100079187): VIP peptides-like [K05264]
* ABCC4 (100081616): ATP-binding cassette, sub-family C (CFTR/MRP), member 4 [K05673]
* AFDN (100074808): myeloid/lymphoid or mixed-lineage leukemia (trithorax homolog, Drosophila); translocated to, 4 [K05702]
* VAV2 (100073433): vav 2 guanine nucleotide exchange factor [K05730]
* VAV3 (100075831): guanine nucleotide exchange factor VAV3-like [K05730]
* VAV1 (100085604): proto-oncogene vav-like [K05730]
* TIAM1 (100088712): T-lymphoma invasion and metastasis-inducing protein 1 isoform X1 [K05731]
* SLC9A1 (100088668): sodium/hydrogen exchanger 1-like [K05742]
* DRD5 (100092962): D(1B) dopamine receptor-like [K05840]
* 114812185: dopamine receptor D5 [K05840]
* ATP2B1 (100074008): ATPase, Ca++ transporting, plasma membrane 1 [K05850; EC 7.2.2.10]
* ATP2B2 (100074053): plasma membrane calcium-transporting ATPase 2 isoform X1 [K05850; EC 7.2.2.10]
* 100077867: plasma membrane calcium-transporting ATPase 1-like [K05850; EC 7.2.2.10]
* ATP2B3 (100078819): ATPase, Ca++ transporting, plasma membrane 3 [K05850; EC 7.2.2.10]
* ATP2B4 (100089144): ATPase, Ca++ transporting, plasma membrane 4 [K05850; EC 7.2.2.10]
* PLN (100093363): cardiac phospholamban-like [K05852]
* ATP2A2 (100073740): ATPase, Ca++ transporting, cardiac muscle, slow twitch 2 [K05853; EC 7.2.2.10]
* ATP2A3 (100086258): LOW QUALITY PROTEIN: sarcoplasmic/endoplasmic reticulum calcium ATPase 3 [K05853; EC 7.2.2.10]
* ATP2A1 (100092580): sarcoplasmic/endoplasmic reticulum calcium ATPase 1 isoform X1 [K05853; EC 7.2.2.10]
* PLCE1 (103169567): LOW QUALITY PROTEIN: 1-phosphatidylinositol 4,5-bisphosphate phosphodiesterase epsilon-1 [K05860; EC 3.1.4.11]
* 100076517: calcium/calmodulin-dependent protein kinase type IV-like [K05869; EC 2.7.11.17]
* CAMK4 (100082421): calcium/calmodulin-dependent protein kinase type IV-like [K05869; EC 2.7.11.17]
* CREB1 (100093310): cyclic AMP-responsive element-binding protein 1-like [K05870]
* PTCH1 (100079214): protein patched homolog 1-like [K06225]
* GLI3 (100075383): transcriptional activator GLI3-like [K06230]
* HHIP (100082746): hedgehog interacting protein [K06231]
* PPP1CC (100074395): serine/threonine-protein phosphatase PP1-gamma catalytic subunit-like [K06269; EC 3.1.3.16]
* PPP1CB (100078635): serine/threonine-protein phosphatase PP1-beta catalytic subunit-like [K06269; EC 3.1.3.16]
* PPP1CA (100092226): serine/threonine-protein phosphatase PP1-alpha catalytic subunit isoform X1 [K06269; EC 3.1.3.16]
* PPP1R12A (100077235): protein phosphatase 1 regulatory subunit 12A-like [K06270]
* LIPE (103167455): hormone-sensitive lipase isoform X1 [K07188; EC 3.1.1.79]
* PPARA (100076848): peroxisome proliferator-activated receptor alpha-like [K07294]
* RRAS (114814624): ras-related protein R-Ras [K07829]
* RRAS2 (100090494): ras-related protein R-Ras2-like [K07830]
* RAP1B (100079331): ras-related protein Rap-1b-like [K07836]
* RAC2 (100092844): ras-related C3 botulinum toxin substrate 2-like [K07860]
* RAC3 (114808823): ras-related C3 botulinum toxin substrate 3 [K07861]
* RAPGEF3 (100680839): rap guanine nucleotide exchange factor 3 isoform X1 [K08014]
* ADCY1 (103168601): LOW QUALITY PROTEIN: adenylate cyclase type 1 [K08041; EC 4.6.1.1]
* ADCY2 (100089708): adenylate cyclase 2 (brain) [K08042; EC 4.6.1.1]
* ADCY3 (100085901): adenylate cyclase 3 [K08043; EC 4.6.1.1]
* ADCY4 (103168714): adenylate cyclase type 4 isoform X1 [K08044; EC 4.6.1.1]
* ADCY5 (114811232): adenylate cyclase type 5 [K08045; EC 4.6.1.1]
* ADCY6 (100081118): adenylate cyclase type 6-like [K08046; EC 4.6.1.1]
* ADCY7 (100076221): adenylate cyclase type 7-like [K08047; EC 4.6.1.1]
* ADCY8 (100077908): adenylate cyclase 8 (brain) [K08048; EC 4.6.1.1]
* ADCY9 (100080569): adenylate cyclase type 9-like [K08049; EC 4.6.1.1]
* HCAR1 (103170160): hydroxycarboxylic acid receptor 1 [K08401]
* HCAR2 (103170159): hydroxycarboxylic acid receptor 2/3 [K08402]
* 114814557: lutropin subunit beta [K08521]
* CGA (100082555): glycoprotein hormones alpha chain-like [K08522]
* CREB5 (100080655): cyclic AMP-responsive element-binding protein 5-like [K09047]
* CREB3L1 (100076562): cyclic AMP-responsive element-binding protein 3-like protein 1-like [K09048]
* CREB3L3 (100078176): cyclic AMP-responsive element-binding protein 3-like protein 3-like [K09048]
* CREB3L2 (100092528): cyclic AMP-responsive element-binding protein 3-like protein 2-like [K09048]
* CREB3 (103165821): cyclic AMP-responsive element-binding protein 3 [K09048]
* ADCY10 (100083210): adenylate cyclase type 10-like [K11265; EC 4.6.1.1]
* 103165694: adenylate cyclase type 10-like [K11265; EC 4.6.1.1]
* TNNI3 (100077614): troponin I, cardiac muscle isoform X1 [K12044]
* NPR1 (103166385): atrial natriuretic peptide receptor 1 [K12323; EC 4.6.1.2]
* NPPA (100086091): natriuretic peptides A-like [K12334]
* ARAP3 (100076932): Arf-GAP with Rho-GAP domain, ANK repeat and PH domain-containing protein 3 [K12490]
* ARAP2 (100082696): ArfGAP with RhoGAP domain, ankyrin repeat and PH domain 2 [K12490]
* ARAP1 (100090045): ArfGAP with RhoGAP domain, ankyrin repeat and PH domain 1 [K12490]
* MYL9 (100073924): myosin regulatory light polypeptide 9-like [K12755]
* PDE4C (100077124): cAMP-specific 3',5'-cyclic phosphodiesterase 4C isoform X1 [K13293; EC 3.1.4.53]
* PDE4B (100081553): cAMP-specific 3',5'-cyclic phosphodiesterase 4B isoform X2 [K13293; EC 3.1.4.53]
* PDE4D (100088412): cAMP-specific 3' [K13293; EC 3.1.4.53]
* PDE4A (100089232): cAMP-specific 3' [K13293; EC 3.1.4.53]
* PDE3B (100088979): cGMP-inhibited 3' [K13296; EC 3.1.4.17]
* FXYD1 (103168236): FXYD domain-containing ion transport regulator 1 [K13360]
* PPP1R1B (100082915): protein phosphatase 1 regulatory subunit 1B-like [K15494]
* 100088109: uncharacterized LOC100088109 [K15494]
* ORAI1 (100079447): calcium release-activated calcium channel protein 1-like [K16056]
* EDN1 (100084367): endothelin-1-like [K16366]
* EDN2 (103166404): endothelin-2 [K16367]
* SOX9 (100082568): transcription factor SOX9 (SOX group E) [K18435]
* PDE10A (100074500): phosphodiesterase 10A [K18438; EC 3.1.4.17, 3.1.4.35]
* PDE3A (100090398): cGMP-inhibited 3',5'-cyclic phosphodiesterase A isoform X1 [K19021; EC 3.1.4.17]
* 100074298: blood vessel epicardial substance [K21108]
* GPHA2 (114810014): glycoprotein hormone alpha-2 [K25483]
* GPHB5 (114816638): glycoprotein hormone beta-5 [K25484]
* POPDC2 (100091956): popeye domain-containing protein 2 [K26206]
